D-gluconate degradation in Penicillium griseofulvum

Class: Carbohydrate acid metabolism. Proteins placed by automatic annotation (unreviewed entries).

Member: gluconokinase (EC 2.7.1.12). Genes: PGRI_063480 (A0A135LP91)
  D-gluconate + ATP = 6-phospho-D-gluconate + ADP + H(+) [RHEA:19433]
